EMBL GEMs Actinoplanes utahensis NRRL 12052: Xylan Metabolism
Organism: Actinoplanes utahensis NRRL 12052
6 reactions and 5 genes.
The model file names no subsystems; reactions are grouped by the subsystem or pathway that their identifiers have in BiGG, VMH, KEGG or MetaCyc, so a group may be only a fragment of its pathway.

- H2O + Xylan (4 backbone units, 1 glcur side chain) <-> D-Glucuronate + Xylotetraose in the cytosol. Alpha-glucuronidase, de-branching xylan, encoded by WP_043528671.1.
- 3 H2O + Xylotetraose <-> 4 D-Xylose in the cytosol. Exo-xylosidase, encoded by WP_043521627.1 or WP_083998490.1.
- 2 H2O + Xylotriose <-> 3 D-Xylose in the cytosol. Exo-xylosidase, encoded by WP_043521627.1 or WP_083998490.1.
- H2O + Xylobiose <-> 2 D-Xylose in the cytosol. Exo-xylosidase, encoded by WP_043521627.1 or WP_083998490.1.
- H2O + Xylan (12 backbone units, 3 glcur side chain) -> Xylan (4 backbone units, 1 glcur side chain) + Xylan (8 backbone units, 2 glcur side chain) in the extracellular space. Xylanase (endo-acting) (extracellular), encoded by WP_043522721.1 or WP_043524417.1.
- H2O + Xylan (8 backbone units, 2 glcur side chain) -> 2 Xylan (4 backbone units, 1 glcur side chain) in the extracellular space. Xylanase (endo-acting) (extracellular), encoded by WP_043522721.1 or WP_043524417.1.